Organism: Grimontia indica. Proteins placed by automatic annotation (unreviewed entries).

Sub-pathway: FMN from riboflavin (ATP route)
Step 1 of 1: riboflavin kinase (EC 2.7.1.26); FAD synthase (EC 2.7.7.2). Genes: D515_02790 (R1ICK0)
  riboflavin + ATP = FMN + ADP + H(+) [RHEA:14357]
  FMN + ATP + H(+) = FAD + diphosphate [RHEA:17237]

Pathway: FMN biosynthesis (cofactor biosynthesis) in Grimontia indica.
